Organism: Dioscorea dumetorum
Source: MapMan bin assignment (PLAZA 5.0)

Component TAC5 (1):
DDU407G0679

FSD2-interacting component PRDA1 (1):
DDU556G0503

Component TAC7 (1):
DDU613G0595

Component TAC9 (2):
DDU333G0005, DDU506G0264

Component TAC13 (2):
DDU171G0026, DDU602G0016

Component TAC15 (1):
DDU469G0034

Component TAC17 (4):
DDU250G0016, DDU251G0001, DDU506G0336, DDU613G0192

Component TAC18 (3):
DDU612G0045, DDU758G0014, DDU767G0010

Component PRIN2 (1):
DDU571G0005

MapMan bin: RNA biosynthesis > organelle machinery > RNA polymerase activities > plastid-encoded RNA polymerase (PEP) complex > regulatory co-factor components
Identifier: 15.6.1.2.3
Parent bin: RNA biosynthesis > organelle machinery > RNA polymerase activities > plastid-encoded RNA polymerase (PEP) complex
Child terms with annotated genes: RNA biosynthesis > organelle machinery > RNA polymerase activities > plastid-encoded RNA polymerase (PEP) complex > regulatory co-factor components > component TAC5 (1); RNA biosynthesis > organelle machinery > RNA polymerase activities > plastid-encoded RNA polymerase (PEP) complex > regulatory co-factor components > FSD2-interacting component PRDA1 (1); RNA biosynthesis > organelle machinery > RNA polymerase activities > plastid-encoded RNA polymerase (PEP) complex > regulatory co-factor components > component TAC7 (1); RNA biosynthesis > organelle machinery > RNA polymerase activities > plastid-encoded RNA polymerase (PEP) complex > regulatory co-factor components > component TAC9 (2); RNA biosynthesis > organelle machinery > RNA polymerase activities > plastid-encoded RNA polymerase (PEP) complex > regulatory co-factor components > component TAC13 (2); RNA biosynthesis > organelle machinery > RNA polymerase activities > plastid-encoded RNA polymerase (PEP) complex > regulatory co-factor components > component TAC15 (1); RNA biosynthesis > organelle machinery > RNA polymerase activities > plastid-encoded RNA polymerase (PEP) complex > regulatory co-factor components > component TAC17 (4); RNA biosynthesis > organelle machinery > RNA polymerase activities > plastid-encoded RNA polymerase (PEP) complex > regulatory co-factor components > component TAC18 (3); RNA biosynthesis > organelle machinery > RNA polymerase activities > plastid-encoded RNA polymerase (PEP) complex > regulatory co-factor components > component PRIN2 (1)
